D-Glutamine and D-glutamate metabolism in Methanothermococcus okinawensis IH1
Subsystem of KBase model GCF_000179575.2, a genome-scale metabolic model of Methanothermococcus okinawensis IH1. It holds 3 reactions.
The model file names no subsystems; reactions are grouped by the subsystem or pathway that their identifiers have in BiGG, VMH, KEGG or MetaCyc, so a group may be only a fragment of its pathway.

reaction | equation | compartment | EC | gene rule | PMID
glutamate racemase | L-Glutamate → D-Glutamate | cytosol | 5.1.1.3 | - | -
UDP-N-acetylmuramoyl-L-alanine:D-glutamate ligase(ADP-forming) | ATP + D-Glutamate + UDP-N-acetylmuramoyl-L-alanine → ADP + Phosphate + H+ + UDP-N-acetylmuramoyl-L-alanyl-D-glutamate | cytosol | 6.3.2.9 | - | -
UDP-N-acetylmuramate:L-alanine ligase (ADP-forming) | ATP + L-Alanine + UDP-MurNAc → ADP + Phosphate + H+ + UDP-N-acetylmuramoyl-L-alanine | cytosol | 6.3.2.8 | - | -